Pyruvate metabolism in Thermobaculum terrenum ATCC BAA 798
Subsystem of EMBL GEMs Thermobaculum terrenum ATCC BAA 798, a genome-scale metabolic model of Thermobaculum terrenum ATCC BAA 798. It holds 7 reactions and 4 genes.
The model file names no subsystems; reactions are grouped by the subsystem or pathway that their identifiers have in BiGG, VMH, KEGG or MetaCyc, so a group may be only a fragment of its pathway.

- Acetate + ATP <=> Acetyl phosphate + ADP in the cytosol. Acetate kinase (EC 2.7.2.15), encoded by WP_012876464.1.
- Acetate + ATP + CoA => Acetyl-CoA + AMP + Diphosphate in the cytosol. Acetyl-CoA synthetase (EC 6.2.1.1), encoded by WP_041424684.1.
- Acetol + H+ + NADPH => (S)-Propane-1,2-diol + NADP+ in the cytosol. Aldose reductase (acetol), no gene assigned.
- CoA + Pyruvate => Acetyl-CoA + Formate in the cytosol. Pyruvate formate lyase (EC 2.3.1.54), no gene assigned.
- H+ + H2O + 1.5 O2 + Phosphate + Pyruvate => Acetyl phosphate + CO2 + 2 Hydrogen peroxide in the cytosol. Pyruvate Oxidase (2), no gene assigned.
- Acetaldehyde + H+ + NADH => Ethanol + NAD+ in the cytosol. Alcohol dehydrogenase  reverse rxn  acetaldehyde   ethanol (EC 1.1.1.71), encoded by WP_012874260.1.
- Ethanol + NAD+ <=> Acetaldehyde + H+ + NADH in the cytosol. Alcohol dehydrogenase (ethanol) (EC 1.1.1.71), encoded by WP_012874260.1 or WP_012876344.1.

Genes: WP_012876464.1, WP_041424684.1, WP_012874260.1, WP_012876344.1